Chromatin organisation > DNA methylation > RNA-directed DNA methylation (RdDM) pathway > DNA methylation accessory complex (DDR)
Schrenkiella parvula, MapMan bin assignment (PLAZA 5.0)

Identifier: 12.5.1.14
Parent bin: Chromatin organisation > DNA methylation > RNA-directed DNA methylation (RdDM) pathway
Child terms with annotated genes: Chromatin organisation > DNA methylation > RNA-directed DNA methylation (RdDM) pathway > DNA methylation accessory complex (DDR) > component DRD1 (1); Chromatin organisation > DNA methylation > RNA-directed DNA methylation (RdDM) pathway > DNA methylation accessory complex (DDR) > component DMS3 (1); Chromatin organisation > DNA methylation > RNA-directed DNA methylation (RdDM) pathway > DNA methylation accessory complex (DDR) > component RDM1 (1)

Chromatin organisation > DNA methylation > RNA-directed DNA methylation (RdDM) pathway > DNA methylation accessory complex (DDR) > component DRD1 (1):
Sp3g29660

Chromatin organisation > DNA methylation > RNA-directed DNA methylation (RdDM) pathway > DNA methylation accessory complex (DDR) > component DMS3 (1):
Sp5g12830

Chromatin organisation > DNA methylation > RNA-directed DNA methylation (RdDM) pathway > DNA methylation accessory complex (DDR) > component RDM1 (1):
- Sp3g20440
